# Cationic antimicrobial peptide (CAMP) resistance - Pseudomonas promysalinigenes
KEGG pathway pprg01503
Organism: Pseudomonas promysalinigenes (Prokaryotes > Bacteria > other Gammaproteobacteria > Pseudomonas)
The steps and any description are KEGG's general ones. This genome's genes are matched to them by orthology.
Only part of this genome's gene assignments is listed here.
Class: Human Diseases > Drug resistance: antimicrobial

Cationic antimicrobial peptides (CAMPs) play an important role in host defense against microbial infection and are key components of the innate immune response. These are found among all classes of life ranging from prokaryotes to humans. In addition to the natural peptides, thousands of synthetic variants have been produced. CAMPs weaken the integrity of the bacterial inner and outer membranes and subsequently kill bacterial cells. On the other hand, bacteria have developed a number of mechanisms against CAMPs. These resistance mechanisms include decreased affinity to CAMPs by substitution of anionic cell surface constituents with cationic molecules; biosynthesis and crosslinking of cell envelope components; external trapping mechanisms that bind or neutralize the CAMPs by direct secretion of proteins, or the release of CAMPs binding molecules from the host cell surface; membrane efflux pumps; and production of peptidases.

Interactions and regulation (reference wiring, genes placed by orthology)
* Key: -> activation, -| inhibition, => induced expression, =| repressed expression, --- binding, -+- dissociation, ..> indirect effect, -/- lost interaction, ... state change.
* C18G peptide -> HU725_005605 [phoQ]
* HU725_005605 [phoQ] -> HU725_005600 [phoP]
* HU725_011895 [cpxR]/HU725_016465 [cpxR] => HU725_020500 [amiABC]; HU725_004950 [degP]; dsbA
* ttgA/HU725_004480 [acrA]/HU725_010405 [acrA] --- ttgB/HU725_004475 [acrB]/HU725_010400 [acrB]
* the complex of ttgA/HU725_004480 [acrA]/HU725_010405 [acrA] + ttgB/HU725_004475 [acrB]/HU725_010400 [acrB] --- HU725_006410 [tolC]/HU725_020630 [tolC]
* lpxA -> KDO2-lipid A

Genes
* lpxA (HU725_017540): UDP-N-acetylglucosamine acyltransferase [K00677; EC 2.3.1.129]
* HU725_020500: N-acetylmuramoyl-L-alanine amidase [K01448; EC 3.5.1.28]
* HU725_004480: efflux RND transporter periplasmic adaptor subunit [K03585]
* ttgA (HU725_004730): toluene efflux RND transporter periplasmic adaptor subunit TtgA [K03585]
* HU725_010405: efflux RND transporter periplasmic adaptor subunit [K03585]
* dsbA (HU725_000395): protein dithiol oxidoreductase (disulfide-forming) [K03673; EC 1.8.4.15]
* HU725_004950: DegQ family serine endoprotease [K04771; EC 3.4.21.107]
* HU725_005605: ATP-binding protein [K07637; EC 2.7.13.3]
* HU725_005600: response regulator [K07660]
* HU725_011895: response regulator transcription factor [K07662]
* HU725_016465: response regulator transcription factor [K07662]
* HU725_006410: TolC family outer membrane protein [K12340]
* HU725_020630: TolC family outer membrane protein [K12340]
* mprF (HU725_017250): bifunctional lysylphosphatidylglycerol flippase/synthetase MprF [K14205; EC 2.3.2.3]
* HU725_004475: multidrug efflux RND transporter permease subunit [K18138]
* ttgB (HU725_004725): multidrug efflux RND transporter permease subunit TtgB [K18138]
* HU725_010400: multidrug efflux RND transporter permease subunit [K18138]
